CRISPR-Cas system in Escherichia coli K-12 sub MG1655

Genome GCF_000005845.2 (Gammaproteobacteria); 5 of 46 orthologous groups present.

- Cas3, CRISPR-Cas type I system-associated endonuclease/helicase Cas3 (COG1203): b2761 (NP_417241.1, 888 aa)
- Cas1, CRISPR-Cas system-associated integrase Cas1 (COG1518): b2755 (NP_417235.1, 305 aa)
- Cas6e, CRISPR-Cas system endoribonuclease Cas6e, RAMP superfamily (COG5934): b2758 (NP_417238.1, 363 aa)
- Cas8e, CRISPR-Cas system type I-E effector complex large subunit Cas8e (COG5942): b2760 (NP_417240.1, 502 aa)
- Cse2gr11, CRISPR-Cas system type I-E effector complex small subunit Cse2 (COG5949): b2759 (NP_417239.1, 160 aa)
Not found in this genome: Csm5 (COG1332), Cmr4 (COG1336), Csm3 (COG1337), Cas2 (COG1343), Cas10 (COG1353), Cmr1 (COG1367), Csm2 (COG1421), Cas4 (COG1468), Csx1 (COG1517), Csm4 (COG1567), Cas6 (COG1583), Cmr6 (COG1604), Cas5 (COG1688), Cmr3 (COG1769), Cas7 (COG1857), Cas3 (COG2254), Cmr5 (COG3337), Csa3 (COG3415), Cas9 (COG3513), Cas7 (COG3649), Csm6 (COG4006), Cas4 (COG4343), Cas6a (COG5551), Cas10d (COG5930), Cas12a (COG5931), Cas3f (COG5932), Cas5f (COG5933), Cas6f (COG5935), Cas7f (COG5936), Cas8a4 (COG5937), Cas8b1 (COG5938), Cas8b2 (COG5939), Cas8b3 (COG5940), Cas8c (COG5941), Cas8f (COG5943), Cas8g1 (COG5944), Csb1gr7 (COG5945), Csb5gr5 (COG5946), Csc1gr5 (COG5947), Csc2gr7 (COG5948), Csx10gr5 (COG5950)
